Bacterial chemotaxis - Pseudoalteromonas rubra
KEGG pathway prr02030
Organism: Pseudoalteromonas rubra (Prokaryotes > Bacteria > other Gammaproteobacteria > Pseudoalteromonas)
Derived from the reference map by orthology, which does not show that the pathway is active here.
Class: Cellular Processes > Cell motility

Chemotaxis is the process by which cells sense chemical gradients in their environment and then move towards more favorable conditions. In chemotaxis, events at the receptors control autophosphorylation of the CheA histidine kinase, and the phosphohistidine is the substrate for the response regulator CheY, which catalyzes the transfer of the phosphoryl group to a conserved aspartate. The resulting CheY-P can interact with the switch mechanism in the motor. This interaction causes a change in behavior, such as in direction or speed of rotation of flagella.

Interactions and regulation (reference wiring, genes placed by orthology):
Key: -> activation, -| inhibition, => induced expression, =| repressed expression, --- binding, -+- dissociation, ..> indirect effect, -/- lost interaction, ... state change.
AT705_01260 [cheA]/AT705_13585 [cheA]/AT705_18845 [cheA] -> AT705_01270 [cheY] group (AT705_01270 [cheY], AT705_02385 [cheY], AT705_02550 [cheY], AT705_06090 [cheY], AT705_06395 [cheY], AT705_13580 [cheY], AT705_18290 [cheY], AT705_18835 [cheY], AT705_22770 [cheY]); AT705_01235 [cheB]/AT705_13610 [cheB]/AT705_18850 [cheB]; AT705_12840 [cheV]/AT705_17090 [cheV] (phosphorylation)
AT705_01235 [cheB]/AT705_13610 [cheB]/AT705_18850 [cheB] -> AT705_00660 [mcp] group (AT705_00660 [mcp], AT705_01100 [mcp], AT705_01275 [mcp], AT705_01990 [mcp], AT705_03120 [mcp], AT705_05895 [mcp], AT705_06785 [mcp], AT705_07460 [mcp], AT705_08195 [mcp], AT705_10310 [mcp], AT705_11380 [mcp], AT705_11625 [mcp], AT705_12295 [mcp], AT705_12680 [mcp], AT705_12935 [mcp], AT705_12985 [mcp], AT705_13595 [mcp], AT705_14260 [mcp], AT705_14785 [mcp], AT705_15095 [mcp], AT705_15220 [mcp], AT705_15375 [mcp], AT705_15855 [mcp], AT705_17510 [mcp], AT705_18025 [mcp], AT705_18055 [mcp], AT705_18420 [mcp], AT705_19595 [mcp], AT705_20010 [mcp], AT705_22165 [mcp]); AT705_16540 [aer]/AT705_22055 [aer] (demethylation, inhibition)
AT705_16540 [aer]/AT705_22055 [aer] -> the complex of AT705_01245 [cheW] group (AT705_01245 [cheW], AT705_01250 [cheW], AT705_13590 [cheW], AT705_18860 [cheW], AT705_18865 [cheW]) + AT705_01260 [cheA]/AT705_13585 [cheA]/AT705_18845 [cheA]
AT705_00660 [mcp] group -> the complex of AT705_01245 [cheW] group + AT705_01260 [cheA]/AT705_13585 [cheA]/AT705_18845 [cheA]
AT705_01270 [cheY] group ..> the complex of AT705_18785 [fliN] + AT705_18780 [fliM] + AT705_18750 [fliG]
the complex of AT705_18785 [fliN] + AT705_18780 [fliM] + AT705_18750 [fliG] ..> the complex of AT705_16120 [motA] + motB
AT705_13605 [cheD] -> AT705_00660 [mcp] group; AT705_16540 [aer]/AT705_22055 [aer]
AT705_01240 [cheR]/AT705_13600 [cheR]/AT705_17095 [cheR] -> AT705_00660 [mcp] group; AT705_16540 [aer]/AT705_22055 [aer] (methylation, inhibition)
AT705_18840 [cheZ] -| AT705_01270 [cheY] group (dephosphorylation)
AT705_13355 [cheX] -| AT705_01270 [cheY] group (dephosphorylation)
AT705_18785 [fliN] -| AT705_01270 [cheY] group (dephosphorylation)
D-Ribose -> AT705_14365 [rbsB]

Genes:
AT705_00660: chemotaxis protein [K03406]
AT705_01100: chemotaxis protein [K03406]
AT705_01275: hypothetical protein [K03406]
AT705_01990: hypothetical protein [K03406]
AT705_03120: chemotaxis protein [K03406]
AT705_05895: chemotaxis protein [K03406]
AT705_06785: chemotaxis protein [K03406]
AT705_07460: chemotaxis protein [K03406]
AT705_08195: chemotaxis protein [K03406]
AT705_10310: chemotaxis protein [K03406]
AT705_11380: chemotaxis protein [K03406]
AT705_11625: chemotaxis protein [K03406]
AT705_12295: chemotaxis protein [K03406]
AT705_12680: chemotaxis protein [K03406]
AT705_12935: chemotaxis protein [K03406]
AT705_12985: chemotaxis protein [K03406]
AT705_13595: chemotaxis protein [K03406]
AT705_14260: chemotaxis protein [K03406]
AT705_14785: chemotaxis protein [K03406]
AT705_15095: hypothetical protein [K03406]
AT705_15220: chemotaxis protein [K03406]
AT705_15375: hypothetical protein [K03406]
AT705_15855: chemotaxis protein [K03406]
AT705_17510: hypothetical protein [K03406]
AT705_18025: hypothetical protein [K03406]
AT705_18055: chemotaxis protein [K03406]
AT705_18420: chemotaxis protein [K03406]
AT705_19595: chemotaxis protein [K03406]
AT705_20010: chemotaxis protein [K03406]
AT705_22165: chemotaxis protein [K03406]
AT705_16540: diguanylate cyclase [K03776]
AT705_22055: chemotaxis protein [K03776]
AT705_14365: sugar ABC transporter substrate-binding protein [K10439]
AT705_01260: chemotaxis protein CheA [K03407; EC 2.7.13.3]
AT705_13585: chemotaxis protein CheA [K03407; EC 2.7.13.3]
AT705_18845: chemotaxis protein CheA [K03407; EC 2.7.13.3]
AT705_01245: chemotaxis protein CheW [K03408]
AT705_01250: chemotaxis protein CheW [K03408]
AT705_13590: chemotaxis protein CheW [K03408]
AT705_18860: chemotaxis protein CheW [K03408]
AT705_18865: chemotaxis protein CheW [K03408]
AT705_01270: two-component system response regulator [K03413]
AT705_02385: hypothetical protein [K03413]
AT705_02550: two-component system response regulator [K03413]
AT705_06090: two-component system response regulator [K03413]
AT705_06395: two-component system response regulator [K03413]
AT705_13580: Fis family transcriptional regulator [K03413]
AT705_18290: hypothetical protein [K03413]
AT705_18835: histidine kinase [K03413]
AT705_22770: two-component system response regulator [K03413]
AT705_18840: protein phosphatase [K03414]
AT705_13355: chemotaxis protein CheX [K03409]
AT705_01235: chemotaxis response regulator protein-glutamate methylesterase [K03412; EC 3.1.1.61, 3.5.1.44]
AT705_13610: chemotaxis response regulator protein-glutamate methylesterase [K03412; EC 3.1.1.61, 3.5.1.44]
AT705_18850: chemotaxis response regulator protein-glutamate methylesterase [K03412; EC 3.1.1.61, 3.5.1.44]
AT705_12840: chemotaxis protein CheW [K03415]
AT705_17090: chemotaxis protein CheW [K03415]
AT705_13605: chemotaxis protein CheD [K03411; EC 3.5.1.44]
AT705_01240: methylase [K00575; EC 2.1.1.80]
AT705_13600: chemotaxis protein CheR [K00575; EC 2.1.1.80]
AT705_17095: chemotaxis protein CheR [K00575; EC 2.1.1.80]
AT705_18750: flagellar motor switch protein FliG [K02410]
AT705_18780: flagellar motor switch protein FliM [K02416]
AT705_18785: flagellar motor switch protein FliN [K02417]
AT705_16120: flagellar motor protein PomA [K02556]
motB (AT705_16125): flagellar motor protein MotB [K02557]
